Organism: Solimonas aquatica. Proteins placed by automatic annotation (unreviewed entries).

Sub-pathway: L-serine from 3-phospho-D-glycerate
Step 1 of 3: phosphoglycerate dehydrogenase (EC 1.1.1.95); 2-oxoglutarate reductase (EC 1.1.1.399). Genes: SAMN04488038_101182 (A0A1H8ZVX7)
  (2R)-3-phosphoglycerate + NAD(+) = 3-phosphooxypyruvate + NADH + H(+) [RHEA:12641]
  (R)-2-hydroxyglutarate + NAD(+) = 2-oxoglutarate + NADH + H(+) [RHEA:49612]
Step 2 of 3: phosphoserine transaminase (EC 2.6.1.52). Genes: serC (SAMN04488038_101181, A0A1H8ZWB6)
  O-phospho-L-serine + 2-oxoglutarate = 3-phosphooxypyruvate + L-glutamate [RHEA:14329]
  4-(phosphooxy)-L-threonine + 2-oxoglutarate = (R)-3-hydroxy-2-oxo-4-phosphooxybutanoate + L-glutamate [RHEA:16573]

Pathway: L-serine biosynthesis (amino-acid biosynthesis) in Solimonas aquatica.
